A KEGG organism pathway
Organism: Mirounga leonina (Southern elephant seal) (Eukaryotes > Animals > Mammals > Carnivora)
Genes are placed on KEGG's reference pathway by orthology. The organism may not use every step.

Interactions and regulation (reference wiring, genes placed by orthology)
  Key: -> activation, -| inhibition, => induced expression, =| repressed expression, --- binding, -+- dissociation, ..> indirect effect, -/- lost interaction, ... state change.
  HSPB1 -| NFKB1/RELA (indirect effect)
  GNAQ group (GNAQ, GNA11, GNA14, GNA15) -> PLCB2 group (PLCB2, PLCB4, PLCB1, PLCB3) (indirect effect)
  PLCB2 group -> PRKCA/PRKCB/PRKCG via Diacylglycerol
  GNAL group (GNAL, 118023087 [GNAS], 118024008 [GNAS], 118024010 [GNAS]) -> ADCY1 (indirect effect)
  IL1B -> IL1R1/IL1R2
  IL1R1/IL1R2 -> NFKB1/RELA (indirect effect)
  the complex of CD14 + TLR2/TLR4/118022538 [TLR2] -> NFKB1/RELA (indirect effect)
  ITGB2/ITGAM -> PIK3R2 group (PIK3R2, PIK3R1, PIK3R3, PIK3CB, PIK3CA, PIK3CD)
  PIK3R2 group -> Hydrogen peroxide (indirect effect)
  SERPINB10 group (SERPINB10, SERPINB13, SERPINB9, SERPINB6, 118004717 [SERPINB]) -| CTSG

Genes
  PIK3CB (118004424): phosphatidylinositol 4,5-bisphosphate 3-kinase catalytic subunit beta isoform [K00922; EC 2.7.1.153]
  PIK3CA (118006556): phosphatidylinositol 4,5-bisphosphate 3-kinase catalytic subunit alpha isoform [K00922; EC 2.7.1.153]
  PIK3CD (118020028): phosphatidylinositol 4,5-bisphosphate 3-kinase catalytic subunit delta isoform isoform X1 [K00922; EC 2.7.1.153]
  CTSG (118003492): cathepsin G [K01319; EC 3.4.21.20]
  ARG1 (118000773): arginase-1 [K01476; EC 3.5.3.1]
  ARG2 (118002534): arginase-2, mitochondrial isoform X1 [K01476; EC 3.5.3.1]
  CASP3 (118010074): caspase-3 isoform X1 [K02187; EC 3.4.22.56]
  NFKB1 (118027047): nuclear factor NF-kappa-B p105 subunit isoform X1 [K02580]
  PIK3R2 (118006042): phosphatidylinositol 3-kinase regulatory subunit beta [K02649]
  PIK3R1 (118016863): phosphatidylinositol 3-kinase regulatory subunit alpha isoform X1 [K02649]
  PIK3R3 (118019468): phosphatidylinositol 3-kinase regulatory subunit gamma [K02649]
  PRKCA (118024347): protein kinase C alpha type isoform X1 [K02677; EC 2.7.11.13]
  TNF (118027255): tumor necrosis factor [K03156]
  C8A (118020219): complement component C8 alpha chain [K03997]
  C8B (118019364): complement component C8 beta chain [K03998]
  C8G (118017502): complement component C8 gamma chain isoform X1 [K03999]
  118006335: complement component 9 [K04000]
  118006469: complement component 9 [K04000]
  PRKACA (118005070): cAMP-dependent protein kinase catalytic subunit alpha [K04345; EC 2.7.11.11]
  PRKACB (118019227): cAMP-dependent protein kinase catalytic subunit beta isoform X1 [K04345; EC 2.7.11.11]
  IL1R1 (118008270): LOW QUALITY PROTEIN: interleukin-1 receptor type 1 [K04386]
  IL1R2 (118008268): interleukin-1 receptor type 2 isoform X1 [K04387]
  CD14 (118016718): monocyte differentiation antigen CD14 [K04391]
  HSPB1 (117999468): heat shock protein beta-1 [K04455]
  IL1B (118007867): interleukin-1 beta [K04519]
  118023087: guanine nucleotide-binding protein G(s) subunit alpha [K04632]
  118024008: guanine nucleotide-binding protein G(s) subunit alpha [K04632]
  118024010: guanine nucleotide-binding protein G(s) subunit alpha [K04632]
  GNAL (118026436): guanine nucleotide-binding protein G(olf) subunit alpha isoform X1 [K04633]
  GNAQ (118026266): guanine nucleotide-binding protein G(q) subunit alpha [K04634]
  GNA11 (118005532): guanine nucleotide-binding protein subunit alpha-11 [K04635]
  GNA14 (118026271): guanine nucleotide-binding protein subunit alpha-14 [K04636]
  GNA15 (118005531): guanine nucleotide-binding protein subunit alpha-15 [K04637]
  IFNG (118008418): interferon gamma [K04687]
  RELA (118016059): transcription factor p65 [K04735]
  IL6 (118020856): interleukin-6 [K05405]
  IL12A (118005789): interleukin-12 subunit alpha [K05406]
  IL12B (118016150): interleukin-12 subunit beta [K05425]
  CSF2 (118017173): granulocyte-macrophage colony-stimulating factor [K05427]
  IL10 (118014251): interleukin-10 [K05443]
  LAMC1 (118014371): laminin subunit gamma-1 [K05635]
  LAMB1 (118020609): laminin subunit beta-1 [K05636]
  LAMA2 (118000741): laminin subunit alpha-2 [K05637]
  LAMA1 (118004427): laminin subunit alpha-1 [K05637]
  ACTN1 (118002543): alpha-actinin-1 isoform X1 [K05699]
  ACTN4 (118022694): alpha-actinin-4 isoform X1 [K05699]
  VCL (118021799): vinculin isoform X1 [K05700]
  FN1 (118012071): fibronectin isoform X1 [K05717]
  PTK2 (118015244): focal adhesion kinase 1 isoform X1 [K05725; EC 2.7.10.2]
  PLCB2 (118003092): 1-phosphatidylinositol 4,5-bisphosphate phosphodiesterase beta-2 isoform X1 [K05858; EC 3.1.4.11]
  PLCB4 (118011244): 1-phosphatidylinositol 4,5-bisphosphate phosphodiesterase beta-4 isoform X1 [K05858; EC 3.1.4.11]
  PLCB1 (118011247): 1-phosphatidylinositol 4,5-bisphosphate phosphodiesterase beta-1 isoform X1 [K05858; EC 3.1.4.11]
  PLCB3 (118015997): 1-phosphatidylinositol 4,5-bisphosphate phosphodiesterase beta-3 [K05858; EC 3.1.4.11]
  COL1A2 (118020776): collagen alpha-2(I) chain [K06236]
  COL1A1 (118024771): collagen alpha-1(I) chain [K06236]
  COL4A2 (118009236): collagen alpha-2(IV) chain [K06237]
  COL4A1 (118009237): collagen alpha-1(IV) chain isoform X1 [K06237]
  COL4A6 (118011976): collagen alpha-6(IV) chain [K06237]
  COL4A3 (118011978): collagen alpha-3(IV) chain [K06237]
  COL4A4 (118011980): collagen alpha-4(IV) chain [K06237]
  COL4A5 (118011987): collagen alpha-5(IV) chain isoform X1 [K06237]
  LAMA3 (118004707): laminin subunit alpha-3 isoform X1 [K06240]
  LAMA5 (118024031): laminin subunit alpha-5 [K06240]
  LAMA4 (118001619): laminin subunit alpha-4 isoform X1 [K06241]
  LAMB2 (118005984): laminin subunit beta-2 [K06243]
  LAMB3 (118014280): laminin subunit beta-3 [K06244]
  LAMB4 (118020611): laminin subunit beta-4 [K06245]
  LAMC2 (118014372): laminin subunit gamma-2 isoform X1 [K06246]
  LAMC3 (118018107): laminin subunit gamma-3 [K06247]
  118013613: T-cell surface glycoprotein CD1b-like [K06448]
  118013944: T-cell surface glycoprotein CD1a-like isoform X1 [K06448]
  118013945: T-cell surface glycoprotein CD1a-like isoform X1 [K06448]
  118013948: T-cell surface glycoprotein CD1c-like [K06448]
  118013949: T-cell surface glycoprotein CD1e, membrane-associated-like [K06448]
  ITGAM (117999558): integrin alpha-M isoform X1 [K06461]
  ITGB2 (118026948): integrin beta-2 isoform X1 [K06464]
  RAB5A (118003146): ras-related protein Rab-5A [K07887]
  RAB5B (118008733): ras-related protein Rab-5B isoform X1 [K07888]
  RAB5C (118024904): ras-related protein Rab-5C [K07889]
  RAB7A (118005771): ras-related protein Rab-7a [K07897; EC 3.6.5.2]
  RAB7B (118014132): ras-related protein Rab-7b [K07898]
  ADCY1 (118024512): adenylate cyclase type 1 [K08041; EC 4.6.1.1]
  CXCL8 (118010458): interleukin-8 [K10030]
  TLR2 (118022230): toll-like receptor 2 [K10159]
  118022538: LOW QUALITY PROTEIN: toll-like receptor 2 [K10159]
  TLR4 (118017761): toll-like receptor 4 isoform X1 [K10160]
  NOS2 (118025303): nitric oxide synthase, inducible [K13241; EC 1.14.13.39]
  TGFB1 (118022632): transforming growth factor beta-1 proprotein isoform X1 [K13375]
  TGFB2 (118014087): transforming growth factor beta-2 proprotein isoform X1 [K13376]
  TGFB3 (118002625): transforming growth factor beta-3 proprotein [K13377]
  SERPINB10 (118004453): serpin B10 [K13963]
  SERPINB13 (118004484): serpin B13 isoform X1 [K13963]
  118004717: serpin B4-like [K13963]
  SERPINB9 (118027393): serpin B9 [K13963]
  SERPINB6 (118027394): serpin B6 [K13963]
  PRKCB (117999123): protein kinase C beta type isoform X1 [K19662; EC 2.7.11.13]
  PRKCG (117997993): protein kinase C gamma type [K19663; EC 2.7.11.13]
  COL3A1 (118012228): collagen alpha-1(III) chain [K19720]

Name of this pathway: Amoebiasis - Mirounga leonina (Southern elephant seal)
KEGG pathway mlx05146
Class: Human Diseases > Infectious disease: parasitic
